A KEGG organism pathway
Organism: Bipolaris zeicola (Eukaryotes > Fungi > Ascomycetes > Dothideomycetes)
Derived from the reference map by orthology, which does not show that the pathway is active here.

[Genes]
- COCCADRAFT_31954: hypothetical protein [K08745; EC 6.2.1.-]
- COCCADRAFT_39216: hypothetical protein [K08745; EC 6.2.1.-]
- COCCADRAFT_40670: hypothetical protein [K08745; EC 6.2.1.-]
- COCCADRAFT_95750: hypothetical protein [K08745; EC 6.2.1.-]
- COCCADRAFT_110465: hypothetical protein [K00654; EC 2.3.1.50]
- COCCADRAFT_5787: hypothetical protein [K00654; EC 2.3.1.50]
- COCCADRAFT_80608: hypothetical protein [K00654; EC 2.3.1.50]
- COCCADRAFT_94558: hypothetical protein [K04708; EC 1.1.1.102]
- COCCADRAFT_23351: glycosyltransferase family 21 protein [K00720; EC 2.4.1.80]
- COCCADRAFT_10479: hypothetical protein [K08726; EC 3.3.2.10, 3.1.3.76]
- COCCADRAFT_23112: hypothetical protein [K08726; EC 3.3.2.10, 3.1.3.76]
- COCCADRAFT_24314: hypothetical protein [K08726; EC 3.3.2.10, 3.1.3.76]
- COCCADRAFT_1030: glycoside hydrolase family 30 protein [K01201; EC 3.2.1.45]
- COCCADRAFT_4062: hypothetical protein [K04382; EC 3.1.3.16]
- COCCADRAFT_95323: hypothetical protein [K03456]
- COCCADRAFT_1630: hypothetical protein [K04354]
- COCCADRAFT_86769: hypothetical protein [K11584]
- COCCADRAFT_24461: hypothetical protein [K01481; EC 3.5.3.15]
- COCCADRAFT_1550: hypothetical protein [K01372; EC 3.4.22.40]

This pathway is Cornified envelope formation - Bipolaris zeicola.
KEGG pathway bze04382
Class: Organismal Systems > Development and regeneration
